Pathway: D-Amino acid metabolism - Roseburia faecis
KEGG pathway rfc00470
Organism: Roseburia faecis (Prokaryotes > Bacteria > Clostridia > Roseburia)
The steps and any description are KEGG's general ones. This genome's genes are matched to them by orthology.
Class: Metabolism > Metabolism of other amino acids

[Reactions]
* L-Alanine <=> D-Alanine (R00401, EC 5.1.1.1). Catalysed by alanine racemase: alr (ACIRUI_03485).
* D-Alanine => D-Alanyl-D-alanine. ATP + 2 D-Alanine <=> ADP + Orthophosphate + D-Alanyl-D-alanine (R01150, EC 6.3.2.4). Catalysed by D-alanine-D-alanine ligase: ACIRUI_07590.
* D-Glutamate => UDP-N-acetylmuramoyl-L-alanyl-D-glutamate. ATP + UDP-N-acetylmuramoyl-L-alanine + D-Glutamate <=> ADP + Orthophosphate + UDP-N-acetylmuramoyl-L-alanyl-D-glutamate (R02783, EC 6.3.2.9). Catalysed by UDP-N-acetylmuramoylalanine--D-glutamate ligase: murD (ACIRUI_02005).
* L-Glutamate <=> D-Glutamate (R00260, EC 5.1.1.3). Catalysed by glutamate racemase: murI (ACIRUI_07280).
* LL-2,6-Diaminoheptanedioate <=> meso-2,6-Diaminoheptanedioate (R02735, EC 5.1.1.7). Catalysed by diaminopimelate epimerase: dapF (ACIRUI_01780).
* meso-2,6-Diaminoheptanedioate => L-Lysine. meso-2,6-Diaminoheptanedioate <=> L-Lysine + CO2 (R00451, EC 4.1.1.20). Catalysed by diaminopimelate decarboxylase: ACIRUI_06190.
